Phaseic acid biosynthesis

Organism: Solanum tuberosum
Source: Plant Reactome R-STU-1119609; GO: phaseic acid biosynthetic process (GO:0010379)

Inferred computationally, by protein orthology, from the curated rice pathway; names of forms and residue numbers follow that pathway's proteins.

Parent pathway: Secondary metabolism

Steps:

(1) (+)-abscisic acid 8'-hydroxylase
Equation: ABA + NADPH + H+ + O2 -> 8'-hydroxyabscisate + NADP+ + H2O
Location: cytosol
Enzyme or catalyst: Homologues of cytochrome P450 (LOC_OS02G47470.1), (+)-abscisic acid 8'-hydroxylase activity (EC 1.14.14.137)
Where:
  ABA = (+)-abscisate
  Homologues of cytochrome P450 (LOC_OS02G47470.1) = any of LOC102605008, LOC102577541

Participating genes (2): LOC102577541, LOC102605008